Gluconeogenesis in Kovacikia minuta CCNUW1

Genome GCF_020091585.1 (Cyanobacteriota); 3 of 6 orthologous groups present.

- PpsA, Phosphoenolpyruvate synthase/pyruvate phosphate dikinase (COG0574; EC 2.7.9.1;EC 2.7.9.2): K9N68_RS13290 (WP_224344773.1, 689 aa), K9N68_RS40830 (WP_254721862.1, 210 aa), K9N68_RS40835 (WP_254721863.1, 620 aa), K9N68_RS42130 (WP_254721791.1, 93 aa)
  pyruvate + phosphate + ATP = phosphoenolpyruvate + AMP + diphosphate + H(+); pyruvate + ATP + H2O = phosphoenolpyruvate + AMP + phosphate + 2 H(+)
- Fbp, Fructose-1,6-bisphosphatase (COG0158; EC 3.1.3.11): K9N68_RS18725 (WP_224339923.1, 354 aa)
  beta-D-fructose 1,6-bisphosphate + H2O = beta-D-fructose 6-phosphate + phosphate
- SuhB, Archaeal fructose-1,6-bisphosphatase (COG0483; EC 3.1.3.11): K9N68_RS20800 (WP_224340279.1, 268 aa), K9N68_RS24845 (WP_224340970.1, 286 aa)
  beta-D-fructose 1,6-bisphosphate + H2O = beta-D-fructose 6-phosphate + phosphate
Not found in this genome: PckA (COG1866), PckG (COG1274), FbpC (COG3855)
